KBase model GCF_001011155.1: Glycerolipid metabolism
Organism: Hoeflea sp. IMCC20628
4 reactions and 20 genes.
The model file names no subsystems; reactions are grouped by the subsystem or pathway that their identifiers have in BiGG, VMH, KEGG or MetaCyc, so a group may be only a fragment of its pathway.

1. ATP:glycerol 3-phosphotransferase, EC 2.7.1.30
   ATP + Glycerol <-> ADP + H+ + Glycerol-3-phosphate  (cytosol)
   Genes: IMCC20628_RS05385 and IMCC20628_RS08995 and IMCC20628_RS11185
   KEGG R00847

2. Glycerol:NAD+ oxidoreductase, EC 1.1.1.-, 1.1.1.1, 1.1.1.21
   NAD + Glycerol <-> NADH + H+ + D-Glyceraldehyde  (cytosol)
   Genes: IMCC20628_RS04445 and IMCC20628_RS19010 and IMCC20628_RS00445 and IMCC20628_RS05295 and IMCC20628_RS14435 and IMCC20628_RS22085 and IMCC20628_RS23525
   KEGG R01036

3. D-Glyceraldehyde:NAD+ oxidoreductase, EC 1.2.1.3
   H2O + NAD + D-Glyceraldehyde -> NADH + 2 H+ + Glycerate  (cytosol)
   Genes: IMCC20628_RS20420 and IMCC20628_RS23420 and IMCC20628_RS07565 and IMCC20628_RS20235 and IMCC20628_RS23990 and IMCC20628_RS02680 and IMCC20628_RS20035 and IMCC20628_RS22080
   KEGG R01752

4. ATP:glycerone phosphotransferase, EC 2.7.1.29
   ATP + Glycerone <-> ADP + H+ + Glycerone-phosphate  (cytosol)
   Genes: IMCC20628_RS03995 or IMCC20628_RS10015
   KEGG R01011

Genes: IMCC20628_RS05385, IMCC20628_RS08995, IMCC20628_RS11185, IMCC20628_RS04445, IMCC20628_RS19010, IMCC20628_RS00445, IMCC20628_RS05295, IMCC20628_RS14435, IMCC20628_RS22085, IMCC20628_RS23525, IMCC20628_RS03995, IMCC20628_RS10015, IMCC20628_RS20420, IMCC20628_RS23420, IMCC20628_RS07565, IMCC20628_RS20235, IMCC20628_RS23990, IMCC20628_RS02680, IMCC20628_RS20035, IMCC20628_RS22080